superpathway of fatty acid biosynthesis II (plant)

Organism: Vitis vinifera
Source: GrapeCyc enzyme list, placed on PMN pathways by enzyme name (computationally predicted pathway/genome database)

Steps:
[fatty acid biosynthesis initiation I]
1. acetyl-CoA + a [carboxyl-carrier protein dimer]-N6-carboxybiotinyl-L-lysine => malonyl-CoA + a [biotin carboxyl-carrier-protein dimer]-N6-biotinyl-L-lysine (EC 2.1.3.15; RXN0-5055)
   no enzyme is linked to this step in the database
2. malonyl-CoA + a soluble [acyl-carrier protein] => coenzyme A + a malonyl-[acp] (EC 2.3.1.39; MALONYL-COA-ACP-TRANSACYL-RXN)
   enzyme: [acyl-carrier-protein] S-malonyltransferase, encoded by Vitvi06g00723
3. acetyl-CoA + a malonyl-[acp] + H+ => an acetoacetyl-[acp] + coenzyme A + CO2 (EC 2.3.1.180; 2.3.1.180-RXN)
   enzyme: beta-ketoacyl-ACP synthase, encoded by Vitvi02g01695
[palmitate biosynthesis II (bacteria and plants)]
4. an acetoacetyl-[acp] + NADPH + H+ => a (3R)-3-hydroxybutanoyl-[acp] + NADP+ (EC 1.1.1.100; RXN-9514)
   no enzyme is linked to this step in the database
5. a (3R)-3-hydroxybutanoyl-[acp] => H2O + a (2E)-but-2-enoyl-[acp] (EC 4.2.1.59; 4.2.1.58-RXN)
   no enzyme is linked to this step in the database
6. a (2E)-but-2-enoyl-[acp] + NADH + H+ => a butanoyl-[acp] + NAD+ (EC 1.3.1.9; RXN-9657)
   no enzyme is linked to this step in the database
7. a butanoyl-[acp] + a malonyl-[acp] + H+ => a 3-oxohexanoyl-[acp] + CO2 + a soluble [acyl-carrier protein] (EC 2.3.1.179, 2.3.1.41; RXN-9516)
   no enzyme is linked to this step in the database
8. a 3-oxohexanoyl-[acp] + NADPH + H+ => a (3R)-3-hydroxyhexanoyl-[acp] + NADP+ (EC 1.1.1.100; RXN-9518)
   no enzyme is linked to this step in the database
9. a (3R)-3-hydroxyhexanoyl-[acp] => a (2E)-hex-2-enoyl-[acp] + H2O (EC 4.2.1.59; RXN-9520)
   no enzyme is linked to this step in the database
10. a (2E)-hex-2-enoyl-[acp] + NADH + H+ => a hexanoyl-[acp] + NAD+ (EC 1.3.1.9; RXN-9658)
   no enzyme is linked to this step in the database
11. a hexanoyl-[acp] + a malonyl-[acp] + H+ => a 3-oxooctanoyl-[acp] + CO2 + a soluble [acyl-carrier protein] (EC 2.3.1.179, 2.3.1.41; RXN-9523)
   no enzyme is linked to this step in the database
12. a 3-oxooctanoyl-[acp] + NADPH + H+ => a (3R)-3-hydroxyoctanoyl-[acp] + NADP+ (EC 1.1.1.100; RXN-9524)
   no enzyme is linked to this step in the database
13. a (3R)-3-hydroxyoctanoyl-[acp] => a (2E)-oct-2-enoyl-[acp] + H2O (EC 4.2.1.59; 4.2.1.59-RXN)
   no enzyme is linked to this step in the database
14. a (2E)-oct-2-enoyl-[acp] + NADH + H+ => an octanoyl-[acp] + NAD+ (EC 1.3.1.9; RXN-9659)
   no enzyme is linked to this step in the database
15. an octanoyl-[acp] + a malonyl-[acp] + H+ => a 3-oxodecanoyl-[acp] + CO2 + a soluble [acyl-carrier protein] (EC 2.3.1.179, 2.3.1.41; RXN-9527)
   no enzyme is linked to this step in the database
16. a 3-oxodecanoyl-[acp] + NADPH + H+ => a (3R)-3-hydroxydecanoyl-[acp] + NADP+ (EC 1.1.1.100; RXN-9528)
   no enzyme is linked to this step in the database
17. a (3R)-3-hydroxydecanoyl-[acp] => a (2E)-dec-2-enoyl-[acp] + H2O (EC 4.2.1.59; RXN-9655)
   no enzyme is linked to this step in the database
18. a (2E)-dec-2-enoyl-[acp] + NADH + H+ => a decanoyl-[acp] + NAD+ (EC 1.3.1.9; RXN-9660)
   no enzyme is linked to this step in the database
19. a decanoyl-[acp] + a malonyl-[acp] + H+ => a 3-oxododecanoyl-[acp] + CO2 + a soluble [acyl-carrier protein] (EC 2.3.1.179, 2.3.1.41; RXN-9531)
   no enzyme is linked to this step in the database
20. a 3-oxododecanoyl-[acp] + NADPH + H+ => a (3R)-3-hydroxydodecanoyl-[acp] + NADP+ (EC 1.1.1.100; RXN-9532)
   no enzyme is linked to this step in the database
21. a (3R)-3-hydroxydodecanoyl-[acp] => a (2E)-dodec-2-enoyl-[acp] + H2O (EC 4.2.1.59; RXN-9533)
   no enzyme is linked to this step in the database
22. a (2E)-dodec-2-enoyl-[acp] + NADH + H+ => a dodecanoyl-[acp] + NAD+ (EC 1.3.1.9; RXN-9661)
   no enzyme is linked to this step in the database
23. a dodecanoyl-[acp] + a malonyl-[acp] + H+ => a 3-oxotetradecanoyl-[acp] + CO2 + a soluble [acyl-carrier protein] (EC 2.3.1.41, 2.3.1.179; RXN-9535)
   no enzyme is linked to this step in the database
24. a 3-oxotetradecanoyl-[acp] + NADPH + H+ => a (3R)-3-hydroxytetradecanoyl-[acp] + NADP+ (EC 1.1.1.100; RXN-9536)
   no enzyme is linked to this step in the database
25. a (3R)-3-hydroxytetradecanoyl-[acp] => a (2E)-tetradec-2-enoyl-[acp] + H2O (EC 4.2.1.59; RXN-9537)
   no enzyme is linked to this step in the database
26. a (2E)-tetradec-2-enoyl-[acp] + NADH + H+ => a myristoyl-[acp] + NAD+ (EC 1.3.1.9; RXN-9662)
   no enzyme is linked to this step in the database
27. a myristoyl-[acp] + a malonyl-[acp] + H+ => a 3-oxohexadecanoyl-[acp] + CO2 + a soluble [acyl-carrier protein] (EC 2.3.1.179, 2.3.1.41; RXN-9539)
   no enzyme is linked to this step in the database
28. a 3-oxohexadecanoyl-[acp] + NADPH + H+ => a (3R)-3-hydroxyhexadecanoyl-[acp] + NADP+ (EC 1.1.1.100; RXN-9540)
   no enzyme is linked to this step in the database
29. a (3R)-3-hydroxyhexadecanoyl-[acp] => H2O + a (2E)-hexadec-2-enoyl-[acp] (EC 4.2.1.59; 4.2.1.61-RXN)
   no enzyme is linked to this step in the database
30. a (2E)-hexadec-2-enoyl-[acp] + NADH + H+ => a palmitoyl-[acp] + NAD+ (EC 1.3.1.9; RXN-9663)
   no enzyme is linked to this step in the database
31. a palmitoyl-[acp] + H2O => palmitate + a soluble [acyl-carrier protein] + H+ (EC 3.1.2.14; RXN-9549)
   no enzyme is linked to this step in the database
32. palmitate + coenzyme A + ATP => palmitoyl-CoA + diphosphate + AMP (EC 6.2.1.3; RXN-9623)
   enzyme: palmitate-CoA ligase, encoded by Vitvi18g00275, Vitvi12g02505, Vitvi14g02541, Vitvi02g00128, Vitvi14g04084, Vitvi05g00463, Vitvi07g00445, Vitvi03g00388
33. a dodecanoyl-[acp] + H2O => a soluble [acyl-carrier protein] + laurate + H+ (EC 3.1.2.21; 3.1.2.21-RXN)
   no enzyme is linked to this step in the database
   follows step 22
34. laurate + coenzyme A + ATP => lauroyl-CoA + diphosphate + AMP (EC 6.2.1.2, 6.2.1.3; RXN-16393)
   no enzyme is linked to this step in the database
[stearate biosynthesis II (bacteria and plants)]
35. a palmitoyl-[acp] + malonyl-CoA + H+ => a 3-oxooctadecanoyl-[acp] + CO2 + coenzyme A (EC 2.3.1.41; RXN-9632)
36. a 3-oxooctadecanoyl-[acp] + NADPH + H+ => a (3R)-3-hydroxyoctadecanoyl-[acp] + NADP+ (EC 1.1.1.100; RXN-9633)
37. a (3R)-3-hydroxyoctadecanoyl-[acp] => a (2E)-octadec-2-enoyl-[acp] + H2O (EC 4.2.1.59; RXN-9634)
38. a (2E)-octadec-2-enoyl-[acp] + NADH + H+ => a stearoyl-[acp] + NAD+ (EC 1.3.1.9; RXN-9635)
39. a stearoyl-[acp] + H2O => stearate + a soluble [acyl-carrier protein] + H+ (EC 3.1.2.14; RXN-9548)
40. stearate + coenzyme A + ATP => stearoyl-CoA + AMP + diphosphate (EC 6.2.1.3; RXN-16380)
[oleate biosynthesis I (plants)]
41. a stearoyl-[acp] + 2 reduced ferredoxin [iron-sulfur] cluster + dioxygen + 2 H+ => an oleoyl-[acp] + 2 oxidized ferredoxin [iron-sulfur] cluster + 2 H2O (EC 1.14.19.2; RXN-7903)
   enzyme: stearoyl-[acyl-carrier-protein] 9-desaturase, encoded by Vitvi07g02277, Vitvi07g02982, Vitvi18g01231, Vitvi12g04398, Vitvi12g04399, Vitvi01g04286, Vitvi10g01907, Vitvi00g00449, Vitvi14g04315, Vitvi05g01605, Vitvi05g01611, Vitvi05g01619, Vitvi05g01620, Vitvi05g01621, Vitvi05g02253, Vitvi05g04536, Vitvi05g04537, Vitvi05g04538, Vitvi05g04542, Vitvi02g04226, Vitvi16g04053
42. an oleoyl-[acp] + H2O => a soluble [acyl-carrier protein] + oleate + H+ (EC 3.1.2.14; 3.1.2.14-RXN)
   enzyme: Oleoyl-[acyl-carrier-protein] hydrolase, encoded by Vitvi07g02896, Vitvi11g00393, Vitvi01g00363, Vitvi17g01339, Vitvi17g01340
43. oleate + coenzyme A + ATP => oleoyl-CoA + AMP + diphosphate (EC 6.2.1.3; RXN-9644)
   enzyme: acyl-CoA synthetase, encoded by Vitvi18g00275, Vitvi12g02505, Vitvi14g02541, Vitvi02g00128, Vitvi14g04084, Vitvi05g00463, Vitvi07g00445, Vitvi03g00388

Genes (36): Vitvi06g00723, Vitvi02g01695, Vitvi18g00275, Vitvi12g02505, Vitvi14g02541, Vitvi02g00128, Vitvi14g04084, Vitvi05g00463, Vitvi07g00445, Vitvi03g00388, Vitvi07g02277, Vitvi07g02982, Vitvi18g01231, Vitvi12g04398, Vitvi12g04399, Vitvi01g04286, Vitvi10g01907, Vitvi00g00449, Vitvi14g04315, Vitvi05g01605, Vitvi05g01611, Vitvi05g01619, Vitvi05g01620, Vitvi05g01621, Vitvi05g02253, Vitvi05g04536, Vitvi05g04537, Vitvi05g04538, Vitvi05g04542, Vitvi02g04226, Vitvi16g04053, Vitvi07g02896, Vitvi11g00393, Vitvi01g00363, Vitvi17g01339, Vitvi17g01340

Identifier: PWY-5156
Pathway class: Fatty Acid Biosynthesis
Sub-pathways: palmitate biosynthesis II (bacteria and plants); oleate biosynthesis I (plants); fatty acid biosynthesis initiation I
Evidence in the reference record: computational

Summary (from the reference record of this pathway):
Fatty acid biosynthesis in plants mainly occurs in plastids, although mitochondria are also capable to synthesize fatty acids[PMID 14660674]. The active sites for fatty acid biosynthesis are photosynthetic leaf mesophyll cells, seeds, and oil-accumulating fruits. In plants, the initial condensation of an acetyl group and a malonyl group to give rise to acetoacetyl-ACP is carried out by the condensing enzyme isoform KAS III. The enzyme specifically uses the substrates acetyl-CoA and malonyl-ACP. There is no evidence for the existence, or physiological significance if exists, of a bacterial version of the initial condensation reaction, which utilizes acetyl-ACP and malonyl-ACP[PMID 12624762]. Acetoacetyl-ACP (a beta-ketoacyl-ACP) then enters the elongation cycle, composed of four reactions. One cycle extends the chain length of an acyl-ACP by two carbon units using malonyl-ACP as the carbon donor. The condensing enzyme isoforms KASI and KASII are responsible for elongation steps from C4 to C16, and from C16 to C18, respectively. Unlike their bacterial counterparts, plants KAS I and KAS II do not accept unsaturated acyl-ACP substrates. In most plants, the primary products of the fatty acid elongation cycle are 16:0-ACP and 18:0-ACP. The first double bond is then introduced to 18:0-ACP by delta9 18:0-ACP desaturase, which is ubiquitous to all plants. Additional double bonds are inserted to oleate and palmitate after they are incorporated into lipids (glycolipid desaturation, phospholipid desaturation). Plants also contain very long-chain fatty acids (chain length larger than 18). The additional chain elongation occurs via the very long chain fatty acid biosynthesis pathway (very long chain fatty acid biosynthesis I) located in the ER. Free fatty acids are released from acyl-ACPs and are exported out of plastids.
